# Carotenoid biosynthesis - Thermosynechococcus sp. NK55
KEGG pathway thn00906
Organism: Thermosynechococcus sp. NK55 (Prokaryotes > Bacteria > Cyanobacteriota > Thermosynechococcus)
Derived from the reference map by orthology, which does not show that the pathway is active here.
Class: Metabolism > Metabolism of terpenoids and polyketides

Zeaxanthin biosynthesis, lycopene => beta-carotene => zeaxanthin (module M01045, complete in this genome):
1. Lycopene <=> gamma-Carotene (R05341, EC 5.5.1.19). Catalysed by lycopene cyclase CruA: cruA (NK55_02970).
2. gamma-Carotene <=> beta-Carotene (R03824, EC 5.5.1.19). Catalysed by lycopene cyclase CruA: cruA.
3. beta-Carotene => beta-Cryptoxanthin. beta-Carotene + 2 Reduced ferredoxin + H+ + Oxygen <=> beta-Cryptoxanthin + 2 Oxidized ferredoxin + H2O (R07558, EC 1.14.13.-). Catalysed by beta-carotene hydroxylase: crtR (NK55_06170).
4. beta-Cryptoxanthin => Zeaxanthin. beta-Cryptoxanthin + 2 Reduced ferredoxin + H+ + Oxygen <=> Zeaxanthin + 2 Oxidized ferredoxin + H2O (R07559, EC 1.14.13.-). Catalysed by beta-carotene hydroxylase: crtR.

Lycopene biosynthesis, geranylgeranyl-PP => lycopene (module M00097, partly present):
1. Geranylgeranyl diphosphate => Prephytoene diphosphate. 2 Geranylgeranyl diphosphate <=> Diphosphate + Prephytoene diphosphate (R02065, EC 2.5.1.32). Catalysed by 15-cis-phytoene synthase: crtB (NK55_04440).
2. Prephytoene diphosphate => 15-cis-Phytoene. Prephytoene diphosphate <=> Diphosphate + 15-cis-Phytoene (R04218, EC 2.5.1.32). Catalysed by 15-cis-phytoene synthase: crtB.
3. 15-cis-Phytoene => 15,9'-dicis-Phytofluene. 15-cis-Phytoene + Plastoquinone <=> 15,9'-dicis-Phytofluene + Plastoquinol (R09653, EC 1.3.5.5). Catalysed by 15-cis-phytoene desaturase: crtP (NK55_04445).
4. 15,9'-dicis-Phytofluene => 9,15,9'-tricis-zeta-Carotene. 15,9'-dicis-Phytofluene + Plastoquinone <=> 9,15,9'-tricis-zeta-Carotene + Plastoquinol (R09654, EC 1.3.5.5). Catalysed by 15-cis-phytoene desaturase: crtP.
5. 9,15,9'-tricis-zeta-Carotene <=> 9,9'-dicis-zeta-Carotene (R09655, EC 5.2.1.12). Catalysed by zeta-carotene isomerase: nnrU (NK55_09945).
6. 9,9'-dicis-zeta-Carotene => 7,9,9'-tricis-Neurosporene. 9,9'-dicis-zeta-Carotene + Quinone <=> 7,9,9'-tricis-Neurosporene + Hydroquinone (R09656, EC 1.3.5.6). Catalysed by zeta-carotene desaturase: crtQ (NK55_00380).
7. 7,9,9'-tricis-Neurosporene => 7,9,7',9'-tetracis-Lycopene. 7,9,9'-tricis-Neurosporene + Quinone <=> 7,9,7',9'-tetracis-Lycopene + Hydroquinone (R09658, EC 1.3.5.6). Catalysed by zeta-carotene desaturase: crtQ.
8. 7,9,7',9'-tetracis-Lycopene => Lycopene. Reaction R07512. No gene is listed for this step.
9. From the product of step 2: 15-cis-Phytoene => all-trans-Phytofluene. Reaction R09692. No gene is listed for this step.
10. all-trans-Phytofluene => all-trans-zeta-Carotene. all-trans-Phytofluene + Acceptor <=> all-trans-zeta-Carotene + Reduced acceptor (R04787, EC 1.3.5.5). Catalysed by 15-cis-phytoene desaturase: crtP.
11. all-trans-zeta-Carotene => all-trans-Neurosporene. all-trans-zeta-Carotene + Reduced acceptor + Oxygen <=> all-trans-Neurosporene + 2 H2O + Acceptor (R04798, EC 1.3.5.6). Catalysed by zeta-carotene desaturase: crtQ.
12. all-trans-Neurosporene => Lycopene. all-trans-Neurosporene + Reduced acceptor + Oxygen <=> Lycopene + Acceptor + 2 H2O (R04800, EC 1.3.5.6). Catalysed by zeta-carotene desaturase: crtQ.

Further reactions:
- Prephytoene diphosphate => 15-cis-Phytoene. Prephytoene diphosphate <=> all-trans-Phytoene + Diphosphate (R07270, EC 2.5.1.32). Catalysed by 15-cis-phytoene synthase: crtB.
- 15-cis-Phytoene => all-trans-Phytofluene. all-trans-Phytoene + Acceptor <=> all-trans-Phytofluene + Reduced acceptor (R04786, EC 1.3.5.5). Catalysed by 15-cis-phytoene desaturase: crtP.
- (2'S)-Deoxymyxol 2'-alpha-L-fucoside <=> (3R,2'S)-Myxol 2'-alpha-L-fucoside (R07556, EC 1.14.13.-). Catalysed by beta-carotene hydroxylase: crtR.
- (2'S)-Deoxymyxol 2'-(2,4-di-O-methyl-alpha-L-fucoside) <=> (3R,2'S)-Myxol 2'-(2,4-di-O-methyl-alpha-L-fucoside) (R07554, EC 1.14.13.-). Catalysed by beta-carotene hydroxylase: crtR.
- Echinenone => 3'-Hydroxyechinenone. Echinenone + 2 Reduced ferredoxin + H+ + Oxygen <=> 3'-Hydroxyechinenone + 2 Oxidized ferredoxin + H2O (R07561, EC 1.14.13.-). Catalysed by beta-carotene hydroxylase: crtR.

Modules complete in this genome:
- Zeaxanthin biosynthesis, lycopene => beta-carotene => zeaxanthin (M01045)
